Organism: Clostridium puniceum. Proteins placed by automatic annotation (unreviewed entries).

Member: phosphatidylglycerol--prolipoprotein diacylglyceryl transferase (EC 2.5.1.145). Genes: lgt_2 (CLPUN_06030, A0A1S8TWH0), lgt_1 (CLPUN_04720, A0A1S8TWS8)
  L-cysteinyl-[prolipoprotein] + a 1,2-diacyl-sn-glycero-3-phospho-(1'-sn-glycerol) = an S-1,2-diacyl-sn-glyceryl-L-cysteinyl-[prolipoprotein] + sn-glycerol 1-phosphate + H(+) [RHEA:56712]

Pathway: lipoprotein biosynthesis (diacylglyceryl transfer) (protein modification) in Clostridium puniceum.
